Organism: Acinetobacter kyonggiensis. Proteins placed by automatic annotation (unreviewed entries).

Member: phosphatidylglycerol--prolipoprotein diacylglyceryl transferase (EC 2.5.1.145). Genes: lgt (SAMN05421643_10173, A0A1H3FGM7)
  L-cysteinyl-[prolipoprotein] + a 1,2-diacyl-sn-glycero-3-phospho-(1'-sn-glycerol) = an S-1,2-diacyl-sn-glyceryl-L-cysteinyl-[prolipoprotein] + sn-glycerol 1-phosphate + H(+) [RHEA:56712]

Pathway: lipoprotein biosynthesis (diacylglyceryl transfer) (protein modification) in Acinetobacter kyonggiensis.
